Organism: Oryza rufipogon
Source: OrufipogonCyc enzyme list, placed on PMN pathways by enzyme name (computationally predicted pathway/genome database)

Reaction steps:
1. H+ + sulfate + ATP => adenosine 5'-phosphosulfate + diphosphate (EC 2.7.7.4)
   enzyme: sulfate adenylyltransferase, encoded by ORUFI04G00650, ORUFI03G35180
2. adenosine 5'-phosphosulfate + ATP => H+ + 3'-phosphoadenylyl-sulfate + ADP (EC 2.7.1.25)
   enzyme: adenylyl-sulfate kinase, encoded by ORUFI11G22400, ORUFI03G07300, ORUFI07G20260

Genes (5): ORUFI04G00650, ORUFI03G35180, ORUFI11G22400, ORUFI03G07300, ORUFI07G20260

The pathway described above is: sulfate activation for sulfonation

Identifier: PWY-5340
Synonyms: sulfation pathway
Pathway class: Sulfur Compound Metabolism; Metabolite Activation
Evidence in the reference record: experimental

Summary (from the reference record of this pathway):
General Background The sulfonation of biological compounds (sulfoconjugation) is a fundamental metabolic process, in which a sulfate group is added to an oxygen moiety to form a sulfate ester bond. The sulfonation of biomolecules occurs widely and results in a dramatic change in the physicochemical property of the sulfonated compounds. Sulfonated macromolecules such as a glycosaminoglycan, heparin or a glucosinolate are involved in many important processes, such as cell adhesion, hemostasis, the viscoelastic properties of connective tissue, and plant defense mechanisms. The sulfonation of tyrosine residues has been established as a post-translational modification for many secretory and membrane proteins (see MONOMER-12487) and sulfated versions of lipids such as sphingolipids and galactoglycerolipids are found in the brain, peripheral nerves, and reproductive tissues of mammals. In addition, sulfoconjugation is important in the biotransformation of many low molecular weight compounds such as neurotransmitters and hormones, including catecholamines, iodothyronines, and steroids, and in the production of plant secondary metabolites, such as glucosinolates. Another role for sulfonation is the detoxification and removal of drugs and xenobiotics compounds [PMID 9668121]. About This Pathway In the course of sulfonation, inorganic sulfate must be activated prior to being transferred to an acceptor molecule [PMID 13851709]. In many organisms, including plants and mammals, 3'-phosphoadenylyl-sulfate (PAPS) is used as the universal sulfonate donor for all sulfotransferase reactions [PMID 13575436, 6107250]. The activation of inorganic sulfate to form PAPS is achieved by the concerted action of two enzymes. The first step is catalyzed by CPLX0-7428 (also known as ATP-sulfurylase) and involves the reaction of inorganic sulfate with ATP to form adenosine 5'-phosphosulfate (APS) and inorganic pyrophosphate (PPi). This enzyme has an unfavorable equilibrium (Keq ~ 10^-7 M) in the direction of APS formation, and it has been postulated that the reaction is driven by the hydrolysis of PPi by a ubiquitous inorganic pyrophosphatase [PMID 2821345]. In Escherichia coli K12 it was found that the enzymes couples the formation of APS to hydrolysis of GTP [PMID 8117661]. The second step is catalyzed by CPLX0-7428 and involves the reaction of APS with ATP to form PAPS and ADP. It should be mentioned that in plants most of the APS is used for biosynthesis of L-cysteine and L-methionine via the further reduction of APS to sulfide (see sulfate reduction II (assimilatory)). In mammals, however, all of the APS is converted to PAPS and used for sulfonation. In bacteria, fungi, yeast and plants the two enzymes are found as separate polypeptide chains. In mammals the enzymes are physically linked on a single bifunctional protein [PMID 8180221]. For an extensive list of sulfonation reactions using 3'-phosphoadenylyl-sulfate, please look at that compound's page.
